EMBL GEMs Hathewaya proteolytica DSM 3090: Exchange and demand reactions
Organism: Hathewaya proteolytica DSM 3090
117 reactions.

Boundary reactions, extracellular space, both ways: H2O; Meso-2,6-Diaminoheptanedioate; H+; 2-Oxobutanoate; 2-Phosphoglycolate; L-Leucine; L-alanine-D-glutamate-meso-2,6-diaminoheptanedioate; 4-Aminobenzoate; L-Alanine; Chloride; 4-Aminobutanoate; Acetaldehyde; Acetate; Phosphate; Riboflavin; Ammonium; Adenine; Agmatine; D-Alanyl-D-alanine; L-Cysteine; D-Alanine; L-Glutamine; Glycine; L-Serine; L-Threonine; L-Arginine; Cys-Gly; Maltose; N-Acetyl-D-glucosamine(anhydrous)N-Acetylmuramic acid; Fe3+; L-Lysine; Ornithine; L-Aspartate; L-Phenylalanine; Arsenite; Arsenate; Potassium; Methanol; Butyrate (n-C4:0); Benzoate; Calcium; 1,5-Diaminopentane; L-Citrulline; Magnesium; Mn2+; Co2+; Zinc; Formate; CMP; CO2; Coenzyme A; Cytosine; Cu2+; O2; L-Glutamate; Cytidine; Deoxycytidine; D-Serine; Ethanolamine; Ethanol; H2; Fe2+; Folate; Fructoselysine; L-Fucose; Galactitol; Reduced glutathione; D-Glucuronate; D-Glyceraldehyde; Glycerol; Guanine; Hydrogen sulfide; 4-Hydroxyphenylacetate; Hypoxanthine; Indole 3 acetaldehyde; L-Isoleucine; Lactose; L-Lactate; Two linked disacharide pentapeptide murein units (uncrosslinked, middle of chain); Two disacharide linked murein units, pentapeptide crosslinked tetrapeptide (A2pm->D-ala) (middle of chain); Two disacharide linked murein units, pentapeptide corsslinked tripeptide (A2pm->A2pm) (middle of chain); Three linked disacharide pentapeptide murein units (uncrosslinked, middle of chain); Three disacharide linked murein units (pentapeptide crosslinked tetrapeptide (A2pm->D-ala) tetrapeptide corsslinked tetrapeptide (A2pm->D-ala)) (middle of chain); Two disacharide linked murein units, tetrapeptide corsslinked tetrapeptide (A2pm->D-ala) (middle of chain); Three disacharide linked murein units (tetrapeptide crosslinked tetrapeptide (A2pm->D-ala) & tetrapeptide corsslinked tetrapeptide (A2pm->D-ala)) (middle of chain); Two linked disacharide pentapeptide and tetrapeptide murein units (uncrosslinked, middle of chain); Two linked disacharide tetrapeptide murein units (uncrosslinked, middle of chain); Two linked disacharide tetrapeptide and tripeptide murein units (uncrosslinked, middle of chain); Two linked disacharide pentapeptide and tripeptide murein units (uncrosslinked, middle of chain); L-Methionine; L Methionine S oxide; Undecaprenyl-diphospho-N-acetylmuramoyl-(N-acetylglucosamine)-L-ala-D-glu-meso-2,6-diaminopimeloyl-D-ala-D-ala; Undecaprenyl diphosphate; Methanesulfonate; Nitrite; Nitrate; Nitric oxide; Undecaprenyl diphosphate galactose-rhamnose-mannose-abequose-acetyl; Phenylacetic acid; Propionate (n-C3:0); L-Prolinylglycine; Putrescine; Pyruvate; Sulfate; L-Valine; Salmochelin-S4-Fe-III; Salmochelin-S4; Sulfur; Thymine; Toluene; Undecaprenyl phosphate; Uracil; Xanthine.
Boundary reactions, cytosol, leaves the system: 4-Hydroxy-benzyl alcohol; 5'-deoxyribose; Lipoate (protein bound); Siroheme.